# Homologous recombination - Serratia symbiotica
KEGG pathway ssz03440
Organism: Serratia symbiotica (Prokaryotes > Bacteria > Enterobacteria > Serratia)
Derived from the reference map by orthology, which does not show that the pathway is active here.
Class: Genetic Information Processing > Replication and repair

Genes
ssb (SCc_710): single-strand DNA-binding protein [K03111]
polA (SCc_766): 5'-3' exonuclease domain of DNA polymerase I [K02335; EC 2.7.7.7]
SCc_198: exodeoxyribonuclease V, b chain [K03582; EC 3.1.11.5]
SCc_197: exodeoxyribonuclease V, g chain [K03583; EC 3.1.11.5]
SCc_199: exodeoxyribonuclease V, a chain [K03581; EC 3.1.11.5]
dnaE (SCc_219): DNA polymerase III, a subunit [K02337; EC 2.7.7.7]
dnaN (SCc_755): DNA polymerase III, b subunit [K02338; EC 2.7.7.7]
dnaX (SCc_366): DNA polymerase III, g and t subunits [K02343; EC 2.7.7.7]
holA (SCc_258): DNA polymerase III, d subunit [K02340; EC 2.7.7.7]
holB (SCc_440): DNA polymerase III, d' subunit [K02341; EC 2.7.7.7]
dnaQ (SCc_237): DNA polymerase III, e subunit [K02342; EC 2.7.7.7]
holC (SCc_749): DNA polymerase III subunit chi [K02339; EC 2.7.7.7]
holD (SCc_281): DNA polymerase III subunit psi [K02344; EC 2.7.7.7]
priA (SCc_745): primosomal protein N' [K04066; EC 5.6.2.4]
priB (SCc_091): primosomal replication protein N [K02686]
